Cell Envelope Biosynthesis in Lysobacter defluvii IMMIB APB 9 DSM 18482
Subsystem of EMBL GEMs Lysobacter defluvii IMMIB APB 9 DSM 18482, a genome-scale metabolic model of Lysobacter defluvii IMMIB APB 9 DSM 18482. It holds 123 reactions and 40 genes.
The model file names no subsystems; reactions are grouped by the subsystem or pathway that their identifiers have in BiGG, VMH, KEGG or MetaCyc, so a group may be only a fragment of its pathway.

reaction | equation | compartment | EC | gene rule | PMID
3OAR40: 3-oxoacyl-[acyl-carrier-protein] reductase (n-C4:0) | Acetoacetyl-ACP + H+ + NADPH <=> (3R)-3-Hydroxyacyl-[acyl-carrier protein] + NADP+ | cytosol | 1.1.1.100 | WP_027069624.1 or WP_027069799.1 or WP_027069832.1 or WP_027070330.1 | -
3HAD40: 3-hydroxyacyl-[acyl-carrier-protein] dehydratase (n-C4:0) | (3R)-3-Hydroxyacyl-[acyl-carrier protein] => But-2-enoyl-[acyl-carrier protein] + H2O | cytosol | 4.2.1.58 | WP_027069093.1 or WP_027070022.1 | -
EAR40x: Enoyl-[acyl-carrier-protein] reductase (NADH) (n-C4:0) | But-2-enoyl-[acyl-carrier protein] + H+ + NADH => Butyryl-ACP (n-C4:0ACP) + NAD+ | cytosol | 2.3.1.- | WP_027070301.1 | -
3OAS60: 3-oxoacyl-[acyl-carrier-protein] synthase (n-C6:0) | Butyryl-ACP (n-C4:0ACP) + H+ + Malonyl-[acyl-carrier protein] => 3-Oxohexanoyl-[acyl-carrier protein] + Acyl carrier protein + CO2 | cytosol | 2.3.1.86 | WP_027069827.1 or WP_027069850.1 or WP_027070332.1 or WP_036136695.1 | -
3OAR60: 3-oxoacyl-[acyl-carrier-protein] reductase (n-C6:0) | 3-Oxohexanoyl-[acyl-carrier protein] + H+ + NADPH <=> (R)-3-Hydroxyhexanoyl-[acyl-carrier protein] + NADP+ | cytosol | 2.3.1.86 | WP_027069624.1 or WP_027069799.1 or WP_027069832.1 or WP_027070330.1 | -
3HAD60: 3-hydroxyacyl-[acyl-carrier-protein] dehydratase (n-C6:0) | (R)-3-Hydroxyhexanoyl-[acyl-carrier protein] => H2O + Trans-Hex-2-enoyl-[acyl-carrier protein] | cytosol | 4.2.1.59 | WP_027069093.1 or WP_027070022.1 | -
EAR60x: Enoyl-[acyl-carrier-protein] reductase (NADH) (n-C6:0) | H+ + NADH + Trans-Hex-2-enoyl-[acyl-carrier protein] => Hexanoyl-ACP (n-C6:0ACP) + NAD+ | cytosol | 2.3.1.- | WP_027070301.1 | -
3OAS80: 3-oxoacyl-[acyl-carrier-protein] synthase (n-C8:0) | H+ + Hexanoyl-ACP (n-C6:0ACP) + Malonyl-[acyl-carrier protein] => 3-Oxooctanoyl-[acyl-carrier protein] + Acyl carrier protein + CO2 | cytosol | 2.3.1.86 | WP_027069827.1 or WP_027069850.1 or WP_027070332.1 or WP_036136695.1 | -
3OAR80: 3-oxoacyl-[acyl-carrier-protein] reductase (n-C8:0) | 3-Oxooctanoyl-[acyl-carrier protein] + H+ + NADPH <=> (R)-3-Hydroxyoctanoyl-[acyl-carrier protein] + NADP+ | cytosol | 2.3.1.86 | WP_027069624.1 or WP_027069799.1 or WP_027069832.1 or WP_027070330.1 | -
3HAD80: 3-hydroxyacyl-[acyl-carrier-protein] dehydratase (n-C8:0) | (R)-3-Hydroxyoctanoyl-[acyl-carrier protein] => H2O + Trans-Oct-2-enoyl-[acyl-carrier protein] | cytosol | 4.2.1.59 | WP_027069093.1 or WP_027070022.1 | -
EAR80x: Enoyl-[acyl-carrier-protein] reductase (NADH) (n-C8:0) | H+ + NADH + Trans-Oct-2-enoyl-[acyl-carrier protein] => NAD+ + Octanoyl-ACP (n-C8:0ACP) | cytosol | 2.3.1.- | WP_027070301.1 | -
3OAS100: 3-oxoacyl-[acyl-carrier-protein] synthase (n-C10:0) | H+ + Malonyl-[acyl-carrier protein] + Octanoyl-ACP (n-C8:0ACP) => 3-Oxodecanoyl-[acyl-carrier protein] + Acyl carrier protein + CO2 | cytosol | 2.3.1.86 | WP_027069827.1 or WP_027069850.1 or WP_027070332.1 or WP_036136695.1 | -
3OAR100: 3-oxoacyl-[acyl-carrier-protein] reductase (n-C10:0) | 3-Oxodecanoyl-[acyl-carrier protein] + H+ + NADPH <=> (R)-3-Hydroxydecanoyl-[acyl-carrier protein] + NADP+ | cytosol | 2.3.1.86 | WP_027069624.1 or WP_027069799.1 or WP_027069832.1 or WP_027070330.1 | -
3HAD100: 3-hydroxyacyl-[acyl-carrier-protein] dehydratase (n-C10:0) | (R)-3-Hydroxydecanoyl-[acyl-carrier protein] => H2O + Trans-Dec-2-enoyl-[acyl-carrier protein] | cytosol | 4.2.1.59 | WP_027069093.1 or WP_027070022.1 | -
EAR100x: Enoyl-[acyl-carrier-protein] reductase (NADH) (n-C10:0) | H+ + NADH + Trans-Dec-2-enoyl-[acyl-carrier protein] => Decanoyl-ACP (n-C10:0ACP) + NAD+ | cytosol | 2.3.1.- | WP_027070301.1 | -
3OAS120: 3-oxoacyl-[acyl-carrier-protein] synthase (n-C12:0) | Decanoyl-ACP (n-C10:0ACP) + H+ + Malonyl-[acyl-carrier protein] => 3-Oxododecanoyl-[acyl-carrier protein] + Acyl carrier protein + CO2 | cytosol | 2.3.1.86 | WP_027069827.1 or WP_027069850.1 or WP_027070332.1 or WP_036136695.1 | -
3OAR120: 3-oxoacyl-[acyl-carrier-protein] reductase (n-C12:0) | 3-Oxododecanoyl-[acyl-carrier protein] + H+ + NADPH <=> (R)-3-Hydroxydodecanoyl-[acyl-carrier protein] + NADP+ | cytosol | 2.3.1.86 | WP_027069624.1 or WP_027069799.1 or WP_027069832.1 or WP_027070330.1 | -
3HAD120: 3-hydroxyacyl-[acyl-carrier-protein] dehydratase (n-C12:0) | (R)-3-Hydroxydodecanoyl-[acyl-carrier protein] => H2O + Trans-Dodec-2-enoyl-[acyl-carrier protein] | cytosol | 4.2.1.59 | WP_027069093.1 or WP_027070022.1 | -
EAR120x: Enoyl-[acyl-carrier-protein] reductase (NADH) (n-C12:0) | H+ + NADH + Trans-Dodec-2-enoyl-[acyl-carrier protein] => Dodecanoyl-ACP (n-C12:0ACP) + NAD+ | cytosol | 2.3.1.- | WP_027070301.1 | -
3OAS140: 3-oxoacyl-[acyl-carrier-protein] synthase (n-C14:0) | Dodecanoyl-ACP (n-C12:0ACP) + H+ + Malonyl-[acyl-carrier protein] => 3-Oxotetradecanoyl-[acyl-carrier protein] + Acyl carrier protein + CO2 | cytosol | 2.3.1.86 | WP_027069827.1 or WP_027069850.1 or WP_027070332.1 or WP_036136695.1 | -
3OAR140: 3-oxoacyl-[acyl-carrier-protein] reductase (n-C14:0) | 3-Oxotetradecanoyl-[acyl-carrier protein] + H+ + NADPH <=> (R)-3-Hydroxytetradecanoyl-[acyl-carrier protein] + NADP+ | cytosol | 2.3.1.86 | WP_027069624.1 or WP_027069799.1 or WP_027069832.1 or WP_027070330.1 | -
3HAD140: 3-hydroxyacyl-[acyl-carrier-protein] dehydratase (n-C14:0) | (R)-3-Hydroxytetradecanoyl-[acyl-carrier protein] => H2O + Trans-Tetradec-2-enoyl-[acyl-carrier protein] | cytosol | 4.2.1.59 | WP_027069093.1 or WP_027070022.1 | -
EAR140x: Enoyl-[acyl-carrier-protein] reductase (NADH) (n-C14:0) | H+ + NADH + Trans-Tetradec-2-enoyl-[acyl-carrier protein] => Myristoyl-ACP (n-C14:0ACP) + NAD+ | cytosol | 2.3.1.- | WP_027070301.1 | -
3OAS160: 3-oxoacyl-[acyl-carrier-protein] synthase (n-C16:0) | H+ + Malonyl-[acyl-carrier protein] + Myristoyl-ACP (n-C14:0ACP) => 3-Oxohexadecanoyl-[acyl-carrier protein] + Acyl carrier protein + CO2 | cytosol | 2.3.1.86 | WP_027069827.1 or WP_027069850.1 or WP_027070332.1 or WP_036136695.1 | -
3OAR160: 3-oxoacyl-[acyl-carrier-protein] reductase (n-C16:0) | 3-Oxohexadecanoyl-[acyl-carrier protein] + H+ + NADPH <=> R-3-hydroxypalmitoyl-[acyl-carrier protein] + NADP+ | cytosol | 2.3.1.86 | WP_027069624.1 or WP_027069799.1 or WP_027069832.1 or WP_027070330.1 | -
3HAD160: 3-hydroxyacyl-[acyl-carrier-protein] dehydratase (n-C16:0) | R-3-hydroxypalmitoyl-[acyl-carrier protein] => H2O + Trans-Hexadec-2-enoyl-[acyl-carrier protein] | cytosol | 4.2.1.59 | WP_027069093.1 or WP_027070022.1 | -
EAR160x: Enoyl-[acyl-carrier-protein] reductase (NADH) (n-C16:0) | H+ + NADH + Trans-Hexadec-2-enoyl-[acyl-carrier protein] => NAD+ + Palmitoyl-ACP (n-C16:0ACP) | cytosol | 1.3.1.9 | WP_027070301.1 | -
3OAS180: 3-oxoacyl-[acyl-carrier-protein] synthase (n-C18:0) | H+ + Malonyl-[acyl-carrier protein] + Palmitoyl-ACP (n-C16:0ACP) => 3-Oxooctadecanoyl-[acyl-carrier protein] + Acyl carrier protein + CO2 | cytosol | 2.3.1.41 | WP_027069827.1 or WP_027069850.1 or WP_027070332.1 or WP_036136695.1 | -
3OAR180: 3-oxoacyl-[acyl-carrier-protein] reductase (n-C18:0) | 3-Oxooctadecanoyl-[acyl-carrier protein] + H+ + NADPH <=> (R)-3-Hydroxyoctadecanoyl-[acyl-carrier protein] + NADP+ | cytosol | 1.1.1.100 | WP_027069624.1 or WP_027069799.1 or WP_027069832.1 or WP_027070330.1 | -
3HAD180: 3-hydroxyacyl-[acyl-carrier-protein] dehydratase (n-C18:0) | (R)-3-Hydroxyoctadecanoyl-[acyl-carrier protein] => H2O + Trans-octadec-2-enoyl-[acyl-carrier protein] | cytosol | 4.2.1.61 | WP_027069093.1 or WP_027070022.1 | -
EAR180x: Enoyl-[acyl-carrier-protein] reductase (NADH) (n-C18:0) | H+ + NADH + Trans-octadec-2-enoyl-[acyl-carrier protein] => NAD+ + Octadecanoyl-ACP (n-C18:0ACP) | cytosol | 1.3.1.9 | WP_027070301.1 | -
EAR180y: Enoyl-[acyl-carrier-protein] reductase (NADPH) (n-C18:0) | H+ + NADPH + Trans-octadec-2-enoyl-[acyl-carrier protein] => NADP+ + Octadecanoyl-ACP (n-C18:0ACP) | cytosol | 1.3.1.10 | WP_027070301.1 | -
AACPS1: Acyl-[acyl-carrier-protein] synthetase (n-C14:0) | Acyl carrier protein + ATP + Tetradecanoate (n-C14:0) => AMP + Myristoyl-ACP (n-C14:0ACP) + Diphosphate | cytosol | 6.2.1.20 | WP_027070063.1 | -
AACPS2: Acyl-[acyl-carrier-protein] synthetase  (n-C14:1) | Acyl carrier protein + ATP + Tetradecenoate (n-C14:1) => AMP + Diphosphate + Cis-tetradec-7-enoyl-[acyl-carrier protein] (n-C14:1) | cytosol | 6.2.1.20 | WP_027070063.1 | -
3OAS161: 3-oxoacyl-[acyl-carrier-protein] synthase (n-C16:1) | H+ + Malonyl-[acyl-carrier protein] + Cis-tetradec-7-enoyl-[acyl-carrier protein] (n-C14:1) => 3-oxo-cis-palm-9-eoyl-[acyl-carrier protein] + Acyl carrier protein + CO2 | cytosol | 2.3.1.41 | WP_027069827.1 or WP_027069850.1 or WP_027070332.1 or WP_036136695.1 | -
3OAR161: 3-oxoacyl-[acyl-carrier-protein] reductase (n-C16:1) | 3-oxo-cis-palm-9-eoyl-[acyl-carrier protein] + H+ + NADPH => (R)-3-hydroxy-cis-palm-9-eoyl-[acyl-carrier protein] + NADP+ | cytosol | 1.1.1.100 | WP_027069624.1 or WP_027069799.1 or WP_027069832.1 or WP_027070330.1 | -
3HAD161: 3-hydroxyacyl-[acyl-carrier-protein] dehydratase (n-C16:1) | (R)-3-hydroxy-cis-palm-9-eoyl-[acyl-carrier protein] => H2O + Trans-3-cis-9-palmitoleoyl-[acyl-carrier protein] | cytosol | 4.2.1.61 | WP_027069093.1 or WP_027070022.1 | -
EAR161x: Enoyl-[acyl-carrier-protein] reductase (NADH) (n-C16:1) | H+ + NADH + Trans-3-cis-9-palmitoleoyl-[acyl-carrier protein] => Cis-hexadec-9-enoyl-[acyl-carrier protein] (n-C16:1) + NAD+ | cytosol | 1.3.1.9 | WP_027070301.1 | -
3OAS181: 3-oxoacyl-[acyl-carrier-protein] synthase (n-C18:1) | H+ + Cis-hexadec-9-enoyl-[acyl-carrier protein] (n-C16:1) + Malonyl-[acyl-carrier protein] => 3-oxo-cis-vacc-11-enoyl-[acyl-carrier protein] + Acyl carrier protein + CO2 | cytosol | 2.3.1.179 | WP_027069827.1 or WP_027069850.1 or WP_027070332.1 or WP_036136695.1 | -
3OAR181: 3-oxoacyl-[acyl-carrier-protein] reductase (n-C18:1) | 3-oxo-cis-vacc-11-enoyl-[acyl-carrier protein] + H+ + NADPH => (R)-3-hydroxy-cis-vacc-11-enoyl-[acyl-carrier protein] + NADP+ | cytosol | 1.1.1.100 | WP_027069624.1 or WP_027069799.1 or WP_027069832.1 or WP_027070330.1 | -
3HAD181: 3-hydroxyacyl-[acyl-carrier-protein] dehydratase (n-C18:1) | (R)-3-hydroxy-cis-vacc-11-enoyl-[acyl-carrier protein] => H2O + Trans-3-cis-11-vacceoyl-[acyl-carrier protein] | cytosol | 4.2.1.61 | WP_027069093.1 or WP_027070022.1 | -
EAR181x: Enoyl-[acyl-carrier-protein] reductase (NADH) (n-C18:1) | H+ + NADH + Trans-3-cis-11-vacceoyl-[acyl-carrier protein] => NAD+ + Cis-octadec-11-enoyl-[acyl-carrier protein] (n-C18:1) | cytosol | 1.3.1.9 | WP_027070301.1 | -
EAR181y: Enoyl-[acyl-carrier-protein] reductase (NADPH) (n-C18:1) | H+ + NADPH + Trans-3-cis-11-vacceoyl-[acyl-carrier protein] => NADP+ + Cis-octadec-11-enoyl-[acyl-carrier protein] (n-C18:1) | cytosol | 1.3.1.10 | WP_027070301.1 | -
AACPS3: Acyl-[acyl-carrier-protein] synthetase  (n-C16:0) | Acyl carrier protein + ATP + Hexadecanoate (n-C16:0) => AMP + Palmitoyl-ACP (n-C16:0ACP) + Diphosphate | cytosol | 6.2.1.20 | WP_027070063.1 | -
AACPS4: Acyl-[acyl-carrier-protein] synthetase  (n-C16:1) | Acyl carrier protein + ATP + Hexadecenoate (n-C16:1) => AMP + Cis-hexadec-9-enoyl-[acyl-carrier protein] (n-C16:1) + Diphosphate | cytosol | - | WP_027070063.1 | -
AACPS5: Acyl-[acyl-carrier-protein] synthetase  (n-C18:1) | Acyl carrier protein + ATP + Octadecenoate (n-C18:1) => AMP + Cis-octadec-11-enoyl-[acyl-carrier protein] (n-C18:1) + Diphosphate | cytosol | - | WP_027070063.1 | -
AACPS6: Acyl-[acyl-carrier-protein] synthetase  (n-C18:0) | Acyl carrier protein + ATP + Octadecanoate (n-C18:0) => AMP + Octadecanoyl-ACP (n-C18:0ACP) + Diphosphate | cytosol | 6.2.1.20 | WP_027070063.1 | -
AACPS7: Acyl-[acyl-carrier-protein] synthetase  (n-C12:0) | Acyl carrier protein + ATP + Dodecanoate (n-C12:0) => AMP + Dodecanoyl-ACP (n-C12:0ACP) + Diphosphate | cytosol | 6.2.1. | WP_027070063.1 | -
AACPS8: Acyl-[acyl-carrier-protein] synthetase  (n-C10:0) | Acyl carrier protein + ATP + Decanoate (n-C10:0) => AMP + Decanoyl-ACP (n-C10:0ACP) + Diphosphate | cytosol | 6.2.1.20 | WP_027070063.1 | -
AACPS9: Acyl-[acyl-carrier-protein] synthetase  (n-C8:0) | Acyl carrier protein + ATP + Octanoate (n-C8:0) => AMP + Octanoyl-ACP (n-C8:0ACP) + Diphosphate | cytosol | 6.2.1. | WP_027070063.1 | -
EAR161y: Enoyl-[acyl-carrier-protein] reductase (NADPH) (n-C16:1) | H+ + NADPH + Trans-3-cis-9-palmitoleoyl-[acyl-carrier protein] => Cis-hexadec-9-enoyl-[acyl-carrier protein] (n-C16:1) + NADP+ | cytosol | 1.3.1.10 | WP_027070301.1 | -
EAR160y: Enoyl-[acyl-carrier-protein] reductase (NADPH) (n-C16:0) | H+ + NADPH + Trans-Hexadec-2-enoyl-[acyl-carrier protein] => NADP+ + Palmitoyl-ACP (n-C16:0ACP) | cytosol | 1.3.1.10 | WP_027070301.1 | -
EAR140y: Enoyl-[acyl-carrier-protein] reductase (NADPH) (n-C14:0) | H+ + NADPH + Trans-Tetradec-2-enoyl-[acyl-carrier protein] => Myristoyl-ACP (n-C14:0ACP) + NADP+ | cytosol | 2.3.1.86 | WP_027070301.1 | -
EAR120y: Enoyl-[acyl-carrier-protein] reductase (NADPH) (n-C12:0) | H+ + NADPH + Trans-Dodec-2-enoyl-[acyl-carrier protein] => Dodecanoyl-ACP (n-C12:0ACP) + NADP+ | cytosol | 2.3.1.86 | WP_027070301.1 | -
EAR100y: Enoyl-[acyl-carrier-protein] reductase (NADPH) (n-C10:0) | H+ + NADPH + Trans-Dec-2-enoyl-[acyl-carrier protein] => Decanoyl-ACP (n-C10:0ACP) + NADP+ | cytosol | 2.3.1.86 | WP_027070301.1 | -
T2DECAI: Trans-2-decenoyl-ACP isomerase | Trans-Dec-2-enoyl-[acyl-carrier protein] <=> Cis-dec-3-enoyl-[acyl-carrier protein] (n-C10:1) | cytosol | - | WP_027069093.1 or WP_027070022.1 | -
3OAS121: 3-oxoacyl-[acyl-carrier-protein] synthase (n-C12:1) | Cis-dec-3-enoyl-[acyl-carrier protein] (n-C10:1) + H+ + Malonyl-[acyl-carrier protein] => 3-oxo-cis-dodec-5-enoyl-[acyl-carrier protein] + Acyl carrier protein + CO2 | cytosol | 2.3.1.41 | WP_027069827.1 or WP_027069850.1 or WP_027070332.1 or WP_036136695.1 | -
3OAR121: 3-oxoacyl-[acyl-carrier-protein] reductase (n-C12:1) | 3-oxo-cis-dodec-5-enoyl-[acyl-carrier protein] + H+ + NADPH => (R)-3-hydroxy-cis-dodec-5-enoyl-[acyl-carrier protein] + NADP+ | cytosol | 1.1.1.100 | WP_027069624.1 or WP_027069799.1 or WP_027069832.1 or WP_027070330.1 | -
3HAD121: 3-hydroxyacyl-[acyl-carrier-protein] dehydratase (n-C12:1) | (R)-3-hydroxy-cis-dodec-5-enoyl-[acyl-carrier protein] => H2O + Trans-3-cis-5-dodecenoyl-[acyl-carrier protein] | cytosol | 4.2.1.61 | WP_027069093.1 or WP_027070022.1 | -
EAR121x: Enoyl-[acyl-carrier-protein] reductase (NADH) (n-C12:1) | H+ + NADH + Trans-3-cis-5-dodecenoyl-[acyl-carrier protein] => Cis-dodec-5-enoyl-[acyl-carrier protein] (n-C12:1) + NAD+ | cytosol | 1.3.1.9 | WP_027070301.1 | -
3OAS141: 3-oxoacyl-[acyl-carrier-protein] synthase (n-C14:1) | Cis-dodec-5-enoyl-[acyl-carrier protein] (n-C12:1) + H+ + Malonyl-[acyl-carrier protein] => 3-oxo-cis-myristol-7-eoyl-[acyl-carrier protein] + Acyl carrier protein + CO2 | cytosol | 2.3.1.41 | WP_027069827.1 or WP_027069850.1 or WP_027070332.1 or WP_036136695.1 | -
3OAR141: 3-oxoacyl-[acyl-carrier-protein] reductase (n-C14:1) | 3-oxo-cis-myristol-7-eoyl-[acyl-carrier protein] + H+ + NADPH => (R)-3-hydroxy-cis-myristol-7-eoyl-[acyl-carrier protein] + NADP+ | cytosol | 1.1.1.100 | WP_027069624.1 or WP_027069799.1 or WP_027069832.1 or WP_027070330.1 | -
3HAD141: 3-hydroxyacyl-[acyl-carrier-protein] dehydratase (n-C14:1) | (R)-3-hydroxy-cis-myristol-7-eoyl-[acyl-carrier protein] => H2O + Trans-3-cis-7-myristoleoyl-[acyl-carrier protein] | cytosol | 4.2.1.61 | WP_027069093.1 or WP_027070022.1 | -
EAR141x: Enoyl-[acyl-carrier-protein] reductase (NADH) (n-C14:1) | H+ + NADH + Trans-3-cis-7-myristoleoyl-[acyl-carrier protein] => NAD+ + Cis-tetradec-7-enoyl-[acyl-carrier protein] (n-C14:1) | cytosol | 1.3.1.9 | WP_027070301.1 | -
EAR141y: Enoyl-[acyl-carrier-protein] reductase (NADPH) (n-C14:1) | H+ + NADPH + Trans-3-cis-7-myristoleoyl-[acyl-carrier protein] => NADP+ + Cis-tetradec-7-enoyl-[acyl-carrier protein] (n-C14:1) | cytosol | 1.3.1.10 | WP_027070301.1 | -
EAR121y: Enoyl-[acyl-carrier-protein] reductase (NADPH) (n-C12:1) | H+ + NADPH + Trans-3-cis-5-dodecenoyl-[acyl-carrier protein] => Cis-dodec-5-enoyl-[acyl-carrier protein] (n-C12:1) + NADP+ | cytosol | 1.3.1.10 | WP_027070301.1 | -
EAR80y: Enoyl-[acyl-carrier-protein] reductase (NADPH) (n-C8:0) | H+ + NADPH + Trans-Oct-2-enoyl-[acyl-carrier protein] => NADP+ + Octanoyl-ACP (n-C8:0ACP) | cytosol | 2.3.1.86 | WP_027070301.1 | -
EAR60y: Enoyl-[acyl-carrier-protein] reductase (NADPH) (n-C6:0) | H+ + NADPH + Trans-Hex-2-enoyl-[acyl-carrier protein] => Hexanoyl-ACP (n-C6:0ACP) + NADP+ | cytosol | 2.3.1.86 | WP_027070301.1 | -
EAR40y: Enoyl-[acyl-carrier-protein] reductase (NADPH) (n-C4:0) | But-2-enoyl-[acyl-carrier protein] + H+ + NADPH => Butyryl-ACP (n-C4:0ACP) + NADP+ | cytosol | 2.3.1.86 | WP_027070301.1 | -
ALAALAr: D-alanine-D-alanine ligase (reversible) | 2 D-Alanine + ATP <=> ADP + D-Alanyl-D-alanine + H+ + Phosphate | cytosol | 6.3.2.4 | WP_027070658.1 | -
UGMDDS: UDP-N-acetylmuramoyl-L-alanyl-D-glutamyl-meso-2,6-diaminopimeloyl-D-alanyl-D-alanine synthetase | D-Alanyl-D-alanine + ATP + UDP-N-acetylmuramoyl-L-alanyl-D-gamma-glutamyl-meso-2,6-diaminopimelate => ADP + H+ + Phosphate + UDP-N-acetylmuramoyl-L-alanyl-D-glutamyl-meso-2,6-diaminopimeloyl-D-alanyl-D-alanine | cytosol | 6.3.2.10 | WP_027070663.1 | -
PAPPT3: Phospho-N-acetylmuramoyl-pentapeptide-transferase (meso-2,6-diaminopimelate) | Undecaprenyl phosphate + UDP-N-acetylmuramoyl-L-alanyl-D-glutamyl-meso-2,6-diaminopimeloyl-D-alanyl-D-alanine => Undecaprenyl-diphospho-N-acetylmuramoyl-L-alanyl-D-glutamyl-meso-2,6-diaminopimeloyl-D-alanyl-D-alanine + UMP | cytosol | 2.7.8.13 | WP_027070662.1 | -
UAGPT3: UDP-N-acetylglucosamine-N-acetylmuramyl-(pentapeptide)pyrophosphoryl-undecaprenol N-acetylglucosamine transferase | UDP-N-acetyl-D-glucosamine + Undecaprenyl-diphospho-N-acetylmuramoyl-L-alanyl-D-glutamyl-meso-2,6-diaminopimeloyl-D-alanyl-D-alanine => H+ + Undecaprenyl-diphospho-N-acetylmuramoyl-(N-acetylglucosamine)-L-ala-D-glu-meso-2,6-diaminopimeloyl-D-ala-D-ala + UDP | cytosol | 2.4.1.227 | WP_027070660.1 | -
UAAGMDt: PBP substrate translocator | Undecaprenyl-diphospho-N-acetylmuramoyl-(N-acetylglucosamine)-L-ala-D-glu-meso-2,6-diaminopimeloyl-D-ala-D-ala [cytosol] <=> Undecaprenyl-diphospho-N-acetylmuramoyl-(N-acetylglucosamine)-L-ala-D-glu-meso-2,6-diaminopimeloyl-D-ala-D-ala [extracellular space] | several | - | - | -
ETHAAL: Ethanolamine ammonia-lyase | Ethanolamine => Acetaldehyde + Ammonium | cytosol | 4.3.1.7 | - | -
FACOAL100t2pp: Fatty-acid-CoA ligase (decanoate transport via vectoral Co-A coupling) | ATP [cytosol] + CoA [cytosol] + Decanoate (n-C10:0) [periplasm] + H+ [periplasm] => AMP [cytosol] + Decanoyl-CoA (n-C10:0CoA) [cytosol] + H+ [cytosol] + Diphosphate [cytosol] | several | - | WP_027068829.1 or WP_027070247.1 | -
FACOAE100: Fatty-acid-CoA thioesterase (decanoate) | Decanoyl-CoA (n-C10:0CoA) + H2O => CoA + Decanoate (n-C10:0) + H+ | cytosol | 3.1.2.2 | WP_027070271.1 | -
FACOAL120t2pp: Fatty-acid-CoA ligase (dodecanoate transport via vectoral Co-A coupling) | ATP [cytosol] + CoA [cytosol] + Dodecanoate (n-C12:0) [periplasm] + H+ [periplasm] => AMP [cytosol] + Dodecanoyl-CoA (n-C12:0CoA) [cytosol] + H+ [cytosol] + Diphosphate [cytosol] | several | - | WP_027068829.1 or WP_027070247.1 | -
FACOAE120: Fatty-acid-CoA thioesterase (dodecanoate) | Dodecanoyl-CoA (n-C12:0CoA) + H2O => CoA + Dodecanoate (n-C12:0) + H+ | cytosol | 3.1.2.2 | WP_027070271.1 | -
FACOAL140t2pp: Fatty-acid-CoA ligase (tetradecanoate transport via vectoral Co-A coupling) | ATP [cytosol] + CoA [cytosol] + H+ [periplasm] + Tetradecanoate (n-C14:0) [periplasm] => AMP [cytosol] + H+ [cytosol] + Diphosphate [cytosol] + Tetradecanoyl-CoA (n-C14:0CoA) [cytosol] | several | - | WP_027068829.1 or WP_027070247.1 | -
FACOAE140: Fatty-acid-CoA thioesterase (tetradecanoate) | H2O + Tetradecanoyl-CoA (n-C14:0CoA) => CoA + H+ + Tetradecanoate (n-C14:0) | cytosol | 3.1.2.2 | WP_027070271.1 or WP_036135943.1 | -
FACOAL141t2pp: Fatty-acid-CoA ligase (tetradecenoate transport via vectoral Co-A coupling) | ATP [cytosol] + CoA [cytosol] + H+ [periplasm] + Tetradecenoate (n-C14:1) [periplasm] => AMP [cytosol] + H+ [cytosol] + Diphosphate [cytosol] + Tetradecenoyl-CoA (n-C14:1CoA) [cytosol] | several | - | WP_027068829.1 or WP_027070247.1 | -
FACOAE141: Fatty-acid-CoA thioesterase (tetradecenoate) | H2O + Tetradecenoyl-CoA (n-C14:1CoA) => CoA + H+ + Tetradecenoate (n-C14:1) | cytosol | - | WP_027070271.1 | -
FACOAL160t2pp: Fatty-acid-CoA ligase (hexadecanoate transport via vectoral Co-A coupling) | ATP [cytosol] + CoA [cytosol] + H+ [periplasm] + Hexadecanoate (n-C16:0) [periplasm] => AMP [cytosol] + H+ [cytosol] + Palmitoyl-CoA (n-C16:0CoA) [cytosol] + Diphosphate [cytosol] | several | - | WP_027068829.1 or WP_027070247.1 | -
FACOAE160: Fatty-acid-CoA thioesterase (hexadecanoate) | H2O + Palmitoyl-CoA (n-C16:0CoA) => CoA + H+ + Hexadecanoate (n-C16:0) | cytosol | 3.1.2.22 | WP_027070271.1 or WP_036135943.1 | -
FACOAL161t2pp: Fatty-acid-CoA ligase (hexadecenoate transport via vectoral Co-A coupling) | ATP [cytosol] + CoA [cytosol] + H+ [periplasm] + Hexadecenoate (n-C16:1) [periplasm] => AMP [cytosol] + H+ [cytosol] + Hexadecenoyl-CoA (n-C16:1CoA) [cytosol] + Diphosphate [cytosol] | several | - | WP_027068829.1 or WP_027070247.1 | -
FACOAE161: Fatty-acid-CoA thioesterase (hexadecenoate) | H2O + Hexadecenoyl-CoA (n-C16:1CoA) => CoA + H+ + Hexadecenoate (n-C16:1) | cytosol | - | WP_027070271.1 or WP_036135943.1 | -
FACOAL180t2pp: Fatty-acid-CoA ligase (octadecanoate transport via vectoral Co-A coupling) | ATP [cytosol] + CoA [cytosol] + H+ [periplasm] + Octadecanoate (n-C18:0) [periplasm] => AMP [cytosol] + H+ [cytosol] + Diphosphate [cytosol] + Stearoyl-CoA (n-C18:0CoA) [cytosol] | several | - | WP_027068829.1 or WP_027070247.1 | -
FACOAE180: Fatty-acid-CoA thioesterase (octadecanoate) | H2O + Stearoyl-CoA (n-C18:0CoA) => CoA + H+ + Octadecanoate (n-C18:0) | cytosol | 3.1.2.2 | WP_027070271.1 | -
FACOAL181t2pp: Fatty-acid-CoA ligase (octadecenoate transport via vectoral Co-A coupling) | ATP [cytosol] + CoA [cytosol] + H+ [periplasm] + Octadecenoate (n-C18:1) [periplasm] => AMP [cytosol] + H+ [cytosol] + Octadecenoyl-CoA (n-C18:1CoA) [cytosol] + Diphosphate [cytosol] | several | - | WP_027068829.1 or WP_027070247.1 | -
FACOAE181: Fatty-acid-CoA thioesterase (octadecenoate) | H2O + Octadecenoyl-CoA (n-C18:1CoA) => CoA + H+ + Octadecenoate (n-C18:1) | cytosol | - | WP_027070271.1 | -
FACOAL60t2pp: Fatty-acid-CoA ligase (hexanoate transport via vectoral Co-A coupling) | ATP [cytosol] + CoA [cytosol] + H+ [periplasm] + Hexanoate (n-C6:0) [periplasm] => AMP [cytosol] + H+ [cytosol] + Hexanoyl-CoA (n-C6:0CoA) [cytosol] + Diphosphate [cytosol] | several | - | WP_027068829.1 or WP_027070247.1 | -
FACOAE60: Fatty-acid-CoA thioesterase (hexanoate) | H2O + Hexanoyl-CoA (n-C6:0CoA) => CoA + H+ + Hexanoate (n-C6:0) | cytosol | - | WP_027070271.1 | -
FACOAL80t2pp: Fatty-acid-CoA ligase (octanoate transport via vectoral Co-A coupling) | ATP [cytosol] + CoA [cytosol] + H+ [periplasm] + Octanoate (n-C8:0) [periplasm] => AMP [cytosol] + H+ [cytosol] + Octanoyl-CoA (n-C8:0CoA) [cytosol] + Diphosphate [cytosol] | several | - | WP_027068829.1 or WP_027070247.1 | -
FACOAE80: Fatty-acid-CoA thioesterase (octanoate) | H2O + Octanoyl-CoA (n-C8:0CoA) => CoA + H+ + Octanoate (n-C8:0) | cytosol | - | WP_027070271.1 | -
G1PACT: Glucosamine-1-phosphate N-acetyltransferase | Acetyl-CoA + D-Glucosamine 1-phosphate => N-Acetyl-D-glucosamine 1-phosphate + CoA + H+ | cytosol | 2.3.1.157 | WP_027070012.1 | -
UAGDP: UDP-N-acetylglucosamine diphosphorylase | N-Acetyl-D-glucosamine 1-phosphate + H+ + UTP => Diphosphate + UDP-N-acetyl-D-glucosamine | cytosol | 2.7.7.23 | WP_027070012.1 | -
UAGCVT: UDP-N-acetylglucosamine 1-carboxyvinyltransferase | Phosphoenolpyruvate + UDP-N-acetyl-D-glucosamine => Phosphate + UDP-N-acetyl-3-O-(1-carboxyvinyl)-D-glucosamine | cytosol | 2.5.1.7 | WP_027069267.1 | -
UAPGR: UDP-N-acetylenolpyruvoylglucosamine reductase | H+ + NADPH + UDP-N-acetyl-3-O-(1-carboxyvinyl)-D-glucosamine => NADP+ + UDP-N-acetylmuramate | cytosol | 1.3.1.98 | WP_027068995.1 | -
UAMAS: UDP-N-acetylmuramoyl-L-alanine synthetase | L-Alanine + ATP + UDP-N-acetylmuramate => ADP + H+ + Phosphate + UDP-N-acetylmuramoyl-L-alanine | cytosol | 6.3.2.8 | WP_027070659.1 | -
UAMAGS: UDP-N-acetylmuramoyl-L-alanyl-D-glutamate synthetase | ATP + D-Glutamate + UDP-N-acetylmuramoyl-L-alanine => ADP + H+ + Phosphate + UDP-N-acetylmuramoyl-L-alanyl-D-glutamate | cytosol | 6.3.2.9 | WP_027069234.1 | -
UAAGDS: UDP-N-acetylmuramoyl-L-alanyl-D-glutamyl-meso-2,6-diaminopimelate synthetase | Meso-2,6-Diaminoheptanedioate + ATP + UDP-N-acetylmuramoyl-L-alanyl-D-glutamate => ADP + H+ + Phosphate + UDP-N-acetylmuramoyl-L-alanyl-D-gamma-glutamyl-meso-2,6-diaminopimelate | cytosol | 6.3.2.13 | WP_027070664.1 | -
G1PCTYT: Alpha-D-glucose cytidylyltransferase | CTP + D-Glucose 1-phosphate + H+ <=> Diphosphate + CDP-glucose | cytosol | 2.7.7.33 | - | -
CDPGLC46DH: CDP glucose 4 6 dehydratase | CDP-glucose => H2O + CDP-4-dehydro-6-deoxy-D-glucose | cytosol | 4.2.1.45 | - | -
CDP4D6DGLCRx: CDP 4 dehydro 6 deoxyglucose reductase | H+ + NADH + CDP-4-dehydro-6-deoxy-D-glucose => H2O + NAD+ + CDP-4-dehydro-3-6-dideoxy-D-glucose | cytosol | - | - | -
CDPABEQS: CDP abequose synthase | H+ + NADH + CDP-4-dehydro-3-6-dideoxy-D-glucose => NAD+ + CDP-abequose | cytosol | - | - | -
UDCPAT: Abequosyl transferase | CDP-abequose + Undecaprenyl diphosphate galactose-rhamnose-mannose => CDP + H+ + Undecaprenyl diphosphate galactose-rhamnose-mannose-abequose | cytosol | - | - | -
OACT: O-antigen Acetyl-Transferase | Acetyl-CoA + Undecaprenyl diphosphate galactose-rhamnose-mannose-abequose => CoA + Undecaprenyl diphosphate galactose-rhamnose-mannose-abequose-acetyl | cytosol | - | - | -
G1PTT: Glucose-1-phosphate thymidylyltransferase | DTTP + D-Glucose 1-phosphate + H+ => DTDPglucose + Diphosphate | cytosol | 2.7.7.24 | WP_027070726.1 | -
TDPGDH: DTDPglucose 4,6-dehydratase | DTDPglucose => DTDP-4-dehydro-6-deoxy-D-glucose + H2O | cytosol | 4.2.1.46 | WP_027069188.1 or WP_027070725.1 or WP_081677768.1 | -
TDPDRE: DTDP-4-dehydrorhamnose 3,5-epimerase | DTDP-4-dehydro-6-deoxy-D-glucose => DTDP-4-dehydro-6-deoxy-L-mannose | cytosol | 5.1.3.13 | WP_027069231.1 | -
TDPDRR: DTDP-4-dehydrorhamnose reductase | DTDP-4-dehydro-6-deoxy-L-mannose + H+ + NADPH => DTDP-L-rhamnose + NADP+ | cytosol | 1.1.1.133 | WP_027070727.1 | -
UDCPRT: Rhamnosyl transferase | DTDP-L-rhamnose + Undecaprenyl diphosphate galactose => DTDP + H+ + Undecaprenyl diphosphate galactose-rhamnose | cytosol | - | - | -
UDCPMT: Mannosyl transferase | GDP-D-mannose + Undecaprenyl diphosphate galactose-rhamnose => GDP + H+ + Undecaprenyl diphosphate galactose-rhamnose-mannose | cytosol | - | - | -
GALUi: UTP-glucose-1-phosphate uridylyltransferase (irreversible) | D-Glucose 1-phosphate + H+ + UTP => Diphosphate + UDPglucose | cytosol | 2.7.7.9 | WP_027068921.1 | -
UDPGD: UDPglucose 6-dehydrogenase | H2O + 2 NAD+ + UDPglucose => 3 H+ + 2 NADH + UDP-D-glucuronate | cytosol | 1.1.1.22 | WP_027068781.1 | -
GF6PTA: Glutamine-fructose-6-phosphate transaminase | D-Fructose 6-phosphate + L-Glutamine => D-Glucosamine 6-phosphate + L-Glutamate | cytosol | 2.6.1.16 | WP_027070729.1 | -
PGAMT: Phosphoglucosamine mutase | D-Glucosamine 1-phosphate <=> D-Glucosamine 6-phosphate | cytosol | 5.4.2.10 | WP_027069487.1 | -
MI1PP: Myo-inositol 1-phosphatase | H2O + 1D-myo-Inositol 1-phosphate => Myo-Inositol + Phosphate | cytosol | 3.1.3.25 | WP_027069129.1 | -
UDCPDP: Undecaprenyl-diphosphatase | H2O + Undecaprenyl diphosphate => H+ + Phosphate + Undecaprenyl phosphate | cytosol | - | WP_027070471.1 | -
UDCPGT: Undecaprenol-phosphate galactosephosphotransferase | 2 H+ + Undecaprenyl phosphate + UDPgalactose => UMP + Undecaprenyl diphosphate galactose | cytosol | - | - | -
GDPMNP: GDP-mannose phyrophosphatase | GDP-D-mannose + H2O => GMP + 2 H+ + D-Mannose 1-phosphate | cytosol | 3.6.1.21 | - | -
MAN1PT2: Mannose-1-phosphate guanylyltransferase (GDP) | GDP + H+ + D-Mannose 1-phosphate => GDP-D-mannose + Phosphate | cytosol | 2.7.7.22 | WP_027069259.1 or WP_027070732.1 | -